Organism: Maioricimonas rarisocia Mal4, genome GCF_007747795.1 (Planctomycetota); 1 of 18 orthologous groups of one pathway present.

- TraF, Type IV secretion/DNA transfer system protease TraF (COG4959): Mal4_RS28305 (WP_145372929.1, 602 aa)
Not found in this genome: VirB1 (COG6031), VirB2 (COG3838), VirB3 (COG3702), VirB4 (COG3451), VirB5 (COG6032), VirB6 (COG3704), VirB7 (COG6033), VirB8 (COG3736), VirB9 (COG3504), VirB10 (COG2948), VirB11 (COG0630), VirD2 (COG3843), VirD4 (COG3505), VirJ (COG3946), TrbD (COG5268), TrbF (COG3701), TrbL (COG3846)

Pathway or system: Type IV secretion system.
